# Pentose phosphate pathway - Limosilactobacillus fermentum F-6
KEGG pathway lff00030
Organism: Limosilactobacillus fermentum F-6 (Prokaryotes > Bacteria > Bacilli > Limosilactobacillus)
Genes are placed on KEGG's reference pathway by orthology. The organism may not use every step.
Class: Metabolism > Carbohydrate metabolism

[Pentose phosphate pathway (Pentose phosphate cycle) (module M00004, complete in this genome)]
(1) beta-D-Glucose 6-phosphate => D-Glucono-1,5-lactone 6-phosphate. beta-D-Glucose 6-phosphate + NADP+ <=> D-Glucono-1,5-lactone 6-phosphate + NADPH + H+ (R02736, EC 1.1.1.363, 1.1.1.49). Catalysed by glucose-6-phosphate 1-dehydrogenase: LBFF_1944. Alternatively: beta-D-Glucose 6-phosphate + NAD+ <=> D-Glucono-1,5-lactone 6-phosphate + NADH + H+ (R10907, EC 1.1.1.363). Catalysed by glucose-6-phosphate 1-dehydrogenase: LBFF_1944.
(2) D-Glucono-1,5-lactone 6-phosphate => 6-Phospho-D-gluconate. D-Glucono-1,5-lactone 6-phosphate + H2O <=> 6-Phospho-D-gluconate (R02035, EC 3.1.1.31). Catalysed by 6-phosphogluconolactonase: LBFF_0582, LBFF_1756.
(3) 6-Phospho-D-gluconate => D-Ribulose 5-phosphate. 6-Phospho-D-gluconate + NADP+ <=> D-Ribulose 5-phosphate + CO2 + NADPH + H+ (R01528, EC 1.1.1.44). Catalysed by 6-phosphogluconate dehydrogenase: LBFF_1945. Alternatively: 6-Phospho-D-gluconate + NAD+ <=> D-Ribulose 5-phosphate + CO2 + NADH + H+ (R10221, EC 1.1.1.343). Catalysed by 6-phosphogluconate dehydrogenase: LBFF_1945.
(4) D-Ribulose 5-phosphate <=> D-Xylulose 5-phosphate (R01529, EC 5.1.3.1). Catalysed by ribulose-phosphate 3-epimerase: LBFF_1358.
(5) From the product of step 3: D-Ribulose 5-phosphate <=> D-Ribose 5-phosphate. D-Ribose 5-phosphate <=> D-Ribulose 5-phosphate (R01056, EC 5.3.1.6). Catalysed by ribose 5-phosphate isomerase A: LBFF_0275, LBFF_1907.
(6) D-Ribose 5-phosphate + D-Xylulose 5-phosphate <=> Sedoheptulose 7-phosphate + D-Glyceraldehyde 3-phosphate. Sedoheptulose 7-phosphate + D-Glyceraldehyde 3-phosphate <=> D-Ribose 5-phosphate + D-Xylulose 5-phosphate (R01641, EC 2.2.1.1). Catalysed by transketolase: LBFF_1905, LBFF_1908.
(7) Sedoheptulose 7-phosphate + D-Glyceraldehyde 3-phosphate <=> D-Erythrose 4-phosphate + D-Fructose 6-phosphate (R08575, EC 2.2.1.2). Catalysed by transaldolase: LBFF_1906.
(8) D-Erythrose 4-phosphate + D-Xylulose 5-phosphate <=> D-Fructose 6-phosphate + D-Glyceraldehyde 3-phosphate. D-Fructose 6-phosphate + D-Glyceraldehyde 3-phosphate <=> D-Erythrose 4-phosphate + D-Xylulose 5-phosphate (R01067, EC 2.2.1.1). Catalysed by transketolase: LBFF_1905, LBFF_1908.
(9) D-Fructose 6-phosphate <=> alpha-D-Glucose 6-phosphate. alpha-D-Glucose 6-phosphate <=> D-Fructose 6-phosphate (R13199, EC 5.3.1.9). Catalysed by glucose-6-phosphate isomerase: LBFF_1865.
(10) alpha-D-Glucose 6-phosphate <=> beta-D-Glucose 6-phosphate (R02739, EC 5.3.1.9). Catalysed by glucose-6-phosphate isomerase: LBFF_1865.

[Further reactions]
D-Ribose 5-phosphate <=> 5-Phospho-alpha-D-ribose 1-diphosphate. ATP + D-Ribose 5-phosphate <=> AMP + 5-Phospho-alpha-D-ribose 1-diphosphate (R01049, EC 2.7.6.1). Catalysed by ribose-phosphate pyrophosphokinase: LBFF_0615, LBFF_0212.
D-Xylulose 5-phosphate => D-Glyceraldehyde 3-phosphate. D-Xylulose 5-phosphate + Orthophosphate <=> Acetyl phosphate + D-Glyceraldehyde 3-phosphate + H2O (R01621, EC 4.1.2.9). Catalysed by xylulose-5-phosphate/fructose-6-phosphate phosphoketolase: LBFF_1931.
alpha-D-Glucose 6-phosphate <=> beta-D-Fructose 6-phosphate (R02740, EC 5.3.1.9). Catalysed by glucose-6-phosphate isomerase: LBFF_1865.
D-Gluconic acid => 6-Phospho-D-gluconate. ATP + D-Gluconic acid <=> ADP + 6-Phospho-D-gluconate (R01737, EC 2.7.1.12). Catalysed by gluconokinase: LBFF_1153.
D-Ribose <=> D-Ribose 5-phosphate. ATP + D-Ribose <=> ADP + D-Ribose 5-phosphate (R01051, EC 2.7.1.15). Catalysed by ribokinase: LBFF_1868, LBFF_1922, LBFF_1926.
alpha-D-Ribose 1-phosphate <=> D-Ribose 5-phosphate (R01057, EC 5.4.2.2). Catalysed by phosphoglucomutase: LBFF_0374.
2-Deoxy-D-ribose 5-phosphate <=> D-Glyceraldehyde 3-phosphate. 2-Deoxy-D-ribose 5-phosphate <=> D-Glyceraldehyde 3-phosphate + Acetaldehyde (R01066, EC 4.1.2.4). Catalysed by deoxyribose-phosphate aldolase: LBFF_1924.
Deoxyribose <=> 2-Deoxy-D-ribose 5-phosphate. 2-Deoxy-D-ribose 5-phosphate + ADP <=> Deoxyribose + ATP (R02750, EC 2.7.1.15, 2.7.1.229). Catalysed by ribokinase: LBFF_1868, LBFF_1922, LBFF_1926.

[Modules complete in this genome]
Pentose phosphate pathway (Pentose phosphate cycle) (M00004)
PRPP biosynthesis, ribose-5P => PRPP (M00005)
Pentose phosphate pathway, oxidative phase, glucose-6P => ribulose-5P (M00006)
Pentose phosphate pathway, non-oxidative phase, fructose-6P => ribose-5P (M00007)
